Biosynthesis of unsaturated fatty acids - Plesiomonas shigelloides
KEGG pathway pshi01040
Organism: Plesiomonas shigelloides (Prokaryotes > Bacteria > Enterobacteria > Plesiomonas)
Genes are placed on KEGG's reference pathway by orthology. The organism may not use every step.
Only part of this genome's gene assignments is listed here.
Class: Metabolism > Lipid metabolism

Reactions:
  Palmitoyl-CoA => Hexadecanoic acid. Palmitoyl-CoA + H2O <=> CoA + Hexadecanoic acid (R01274, EC 3.1.2.2, 3.1.2.20, 3.1.2.-). Catalysed by acyl-CoA thioesterase I: tesA (SAMEA2665130_1451); acyl-CoA thioesterase II: tesB (SAMEA2665130_2071).
